Energy Metabolism in Nitratifractor salsuginis DSM 16511
Subsystem of EMBL GEMs Nitratifractor salsuginis DSM 16511, a genome-scale metabolic model of Nitratifractor salsuginis DSM 16511. It holds 5 reactions and 2 genes.
The model file names no subsystems; reactions are grouped by the subsystem or pathway that their identifiers have in BiGG, VMH, KEGG or MetaCyc, so a group may be only a fragment of its pathway.

1. Quinon:iron(III) oxidoreductase (FERIRDe)
   2 Fe3+ [extracellular space] + Ubiquinol [cytosol] -> 2 Fe2+ [extracellular space] + 2 H+ [extracellular space] + Ubiquinone [cytosol]

2. NADH dehydrogenase (NADHDH)
   3 H+ [cytosol] + NADH [cytosol] + Ubiquinone [cytosol] -> NAD+ [cytosol] + 2 H+ [extracellular space] + Ubiquinol [cytosol]
   Genes: WP_013553104.1

3. Cytochrome-c oxidase (2 protons translocated) periplasm (CYOO2pp), EC 1.9.3.1
   4 H+ [cytosol] + 0.5 O2 [cytosol] + 2 Ferrocytochrome C [cytosol] -> H2O [cytosol] + 2 H+ [periplasm] + 2 Ferricytochrome c [cytosol]

4. Cytochrome b Cytochrome c electron transfer (CYTBCYTC)
   Ferrocytochrome c C42H53FeN8O6S2 + Ferricytochrome c <-> Ferricytochrome b + Ferrocytochrome C  (cytosol)
   Genes: WP_013554493.1

5. Cytochrome b Menaquinone oxidoreductase (CYTBMQOR2pp)
   Menaquinol 8 [cytosol] + 2 Ferricytochrome b [cytosol] -> Menaquinone 8 [cytosol] + 2 H+ [periplasm] + 2 Ferrocytochrome c C42H53FeN8O6S2 [cytosol]